Organism: Onychorhynchus coronatus. Proteins placed by automatic annotation (unreviewed entries).

Other members. Genes: Cox5a (ONYCOR_R06111, A0A7K5ZRQ4), Cox6a1 (ONYCOR_R04738, A0A7K5ZSV1), Cox7b (ONYCOR_R01720, A0A7K5ZUJ8), Cox4i1 (ONYCOR_R11642, A0A7K6A6F8), Cox7c (ONYCOR_R14960, A0A7K6AC86)

Pathway: oxidative phosphorylation (energy metabolism) in Onychorhynchus coronatus.
